MapMan bin: Protein biosynthesis > translation initiation > Pre-Initiation Complex (PIC) module > eIF1 PIC assembly factor activity > assembly factor (eIF1)
Species: Helianthus annuus
Database: MapMan bin assignment (PLAZA 5.0)
Identifier: 17.4.1.1.1
Parent bin: Protein biosynthesis > translation initiation > Pre-Initiation Complex (PIC) module > eIF1 PIC assembly factor activity

Genes assigned to this bin (7):
- HanXRQChr11g0337801
- HanXRQChr16g0515871
- HanXRQChr01g0003681
- HanXRQChr15g0494721
- HanXRQChr08g0233421
- HanXRQChr09g0244911
- HanXRQChr05g0159351
